Photosynthesis > photophosphorylation > photosystem II > photosynthetic acclimation > non-photochemical quenching (NPQ) > qE/qZ-type quenching > xanthophyll cycle > zeaxanthin epoxidase (ZEP)
Micromonas commoda, MapMan bin assignment (PLAZA 5.0)

Identifier: 1.1.1.5.3.1.2.2
Parent bin: Photosynthesis > photophosphorylation > photosystem II > photosynthetic acclimation > non-photochemical quenching (NPQ) > qE/qZ-type quenching > xanthophyll cycle

Genes assigned to this bin (1):
- MCO16G227
